UMP biosynthesis via salvage pathway in Noviherbaspirillum autotrophicum

Class: Pyrimidine metabolism. Proteins placed by automatic annotation (unreviewed entries).

Sub-pathway: UMP from uracil
Step 1 of 1: uracil phosphoribosyltransferase (EC 2.4.2.9). Genes: upp (TSA66_02260, A0A0C2BQ95)
  UMP + diphosphate = 5-phospho-alpha-D-ribose 1-diphosphate + uracil [RHEA:13017]
